A KEGG organism pathway
Organism: Deinococcus radiophilus (Prokaryotes > Bacteria > Deinococcota > Deinococcus)
Derived from the reference map by orthology, which does not show that the pathway is active here.

Reaction sequence 1 (genes listed for only part of it)
1. D-Glyceraldehyde 3-phosphate + Pyruvate <=> 1-Deoxy-D-xylulose 5-phosphate. Pyruvate + D-Glyceraldehyde 3-phosphate <=> 1-Deoxy-D-xylulose 5-phosphate + CO2 (R05636, EC 2.2.1.7). Catalysed by 1-deoxy-D-xylulose-5-phosphate synthase: dxs (LMT64_05540).
2. 1-Deoxy-D-xylulose 5-phosphate => 2-C-Methyl-D-erythritol 4-phosphate. 2-C-Methyl-D-erythritol 4-phosphate + NADP+ <=> 1-Deoxy-D-xylulose 5-phosphate + NADPH + H+ (R05688, EC 1.1.1.267). Catalysed by 1-deoxy-D-xylulose-5-phosphate reductoisomerase: dxr (LMT64_07655).
3. 2-C-Methyl-D-erythritol 4-phosphate => 4-(Cytidine 5'-diphospho)-2-C-methyl-D-erythritol. 2-C-Methyl-D-erythritol 4-phosphate + CTP <=> 4-(Cytidine 5'-diphospho)-2-C-methyl-D-erythritol + Diphosphate (R05633, EC 2.7.7.60). Catalysed by 2-C-methyl-D-erythritol 4-phosphate cytidylyltransferase: LMT64_06695.
4. 4-(Cytidine 5'-diphospho)-2-C-methyl-D-erythritol => 2-Phospho-4-(cytidine 5'-diphospho)-2-C-methyl-D-erythritol. 4-(Cytidine 5'-diphospho)-2-C-methyl-D-erythritol + ATP <=> 2-Phospho-4-(cytidine 5'-diphospho)-2-C-methyl-D-erythritol + ADP (R05634, EC 2.7.1.148). Catalysed by 4-diphosphocytidyl-2-C-methyl-D-erythritol kinase: LMT64_06690.
5. 2-Phospho-4-(cytidine 5'-diphospho)-2-C-methyl-D-erythritol => 2-C-Methyl-D-erythritol 2,4-cyclodiphosphate. 2-Phospho-4-(cytidine 5'-diphospho)-2-C-methyl-D-erythritol <=> 2-C-Methyl-D-erythritol 2,4-cyclodiphosphate + CMP (R05637, EC 4.6.1.12). Catalysed by 2-C-methyl-D-erythritol 2,4-cyclodiphosphate synthase: ispF (LMT64_06465).
6. 2-C-Methyl-D-erythritol 2,4-cyclodiphosphate => 1-Hydroxy-2-methyl-2-butenyl 4-diphosphate. 2-C-Methyl-D-erythritol 2,4-cyclodiphosphate + 2 Reduced ferredoxin <=> 1-Hydroxy-2-methyl-2-butenyl 4-diphosphate + H2O + 2 Oxidized ferredoxin (R08689, EC 1.17.7.1). Catalysed by (E)-4-hydroxy-3-methylbut-2-enyl-diphosphate synthase: ispG (LMT64_01555). Alternatively: 1-Hydroxy-2-methyl-2-butenyl 4-diphosphate + H2O + Oxidized flavodoxin <=> 2-C-Methyl-D-erythritol 2,4-cyclodiphosphate + Reduced flavodoxin (R10859, EC 1.17.7.3). Catalysed by (E)-4-hydroxy-3-methylbut-2-enyl-diphosphate synthase: ispG.
7. 1-Hydroxy-2-methyl-2-butenyl 4-diphosphate => Isopentenyl diphosphate. 1-Hydroxy-2-methyl-2-butenyl 4-diphosphate + 2 Reduced ferredoxin + 2 H+ <=> Isopentenyl diphosphate + 2 Oxidized ferredoxin + H2O (R05884, EC 1.17.7.4). Catalysed by 4-hydroxy-3-methylbut-2-en-1-yl diphosphate reductase: ispH (LMT64_02320).
8. Isopentenyl diphosphate <=> Dimethylallyl diphosphate. Reaction R01123. No gene is listed for this step.

Reaction sequence 2
1. Dimethylallyl diphosphate + Isopentenyl diphosphate => Geranyl diphosphate. Dimethylallyl diphosphate + Isopentenyl diphosphate <=> Diphosphate + Geranyl diphosphate (R01658, EC 2.5.1.1). Catalysed by geranylgeranyl diphosphate synthase, type II: LMT64_04625.
2. Geranyl diphosphate + Isopentenyl diphosphate => trans,trans-Farnesyl diphosphate. Geranyl diphosphate + Isopentenyl diphosphate <=> Diphosphate + trans,trans-Farnesyl diphosphate (R02003, EC 2.5.1.10). Catalysed by geranylgeranyl diphosphate synthase, type II: LMT64_04625.
3. trans,trans-Farnesyl diphosphate + Isopentenyl diphosphate => Geranylgeranyl diphosphate. trans,trans-Farnesyl diphosphate + Isopentenyl diphosphate <=> Diphosphate + Geranylgeranyl diphosphate (R02061, EC 2.5.1.29). Catalysed by geranylgeranyl diphosphate synthase, type II: LMT64_04625.

Further reactions
* Acetyl-CoA <=> Acetoacetyl-CoA. 2 Acetyl-CoA <=> CoA + Acetoacetyl-CoA (R00238, EC 2.3.1.9). Catalysed by acetyl-CoA C-acetyltransferase: LMT64_02780.
* trans-Anhydromevalonate 5-phosphate => Isopentenyl phosphate. trans-Anhydromevalonate 5-phosphate <=> Isopentenyl phosphate + CO2 (R12895, EC 4.1.1.126). Catalysed by flavin prenyltransferase: LMT64_06710.
* Geranyl diphosphate + Isopentenyl diphosphate => 2-cis,6-trans-Farnesyl diphosphate. Geranyl diphosphate + Isopentenyl diphosphate <=> 2-cis,6-trans-Farnesyl diphosphate + Diphosphate (R08528, EC 2.5.1.68). Catalysed by short-chain Z-isoprenyl diphosphate synthase: LMT64_10300.
* 1-Hydroxy-2-methyl-2-butenyl 4-diphosphate => Dimethylallyl diphosphate. Dimethylallyl diphosphate + 2 Oxidized ferredoxin + H2O <=> 1-Hydroxy-2-methyl-2-butenyl 4-diphosphate + 2 Reduced ferredoxin + 2 H+ (R08210, EC 1.17.7.4). Catalysed by 4-hydroxy-3-methylbut-2-en-1-yl diphosphate reductase: ispH.
* trans,trans-Farnesyl diphosphate => all-trans-Octaprenyl diphosphate. trans,trans-Farnesyl diphosphate + 5 Isopentenyl diphosphate <=> all-trans-Octaprenyl diphosphate + 5 Diphosphate (R09248, EC 2.5.1.90). Catalysed by octaprenyl-diphosphate synthase: LMT64_09350.

This pathway is Terpenoid backbone biosynthesis - Deinococcus radiophilus.
KEGG pathway drd00900
Class: Metabolism > Metabolism of terpenoids and polyketides
